Upstream protein: MSLN
Organism: Homo sapiens
Modification: phosphorylation
Evidence: text mining, prediction, high-throughput screens or automatic expansion of pathway diagrams; not curated as such by hand; the effect may be indirect
Protein name: Mesothelin

Proteins and sites reported downstream:
- CCNB1: Ser126 [REACH; PMID 26899266, 31131683]; Ser128 [REACH; PMID 26899266, 31131683]; Ser133 [REACH; PMID 31131683]; Ser147 [REACH; PMID 31131683]
- KIFC1: Ser6 [REACH; PMID 27102297]